L-glutamate biosynthesis II

Organism: Cucumis sativus
Source: CucumberCyc enzyme list, placed on PMN pathways by enzyme name (computationally predicted pathway/genome database)

Reaction steps:
1. NAD(P)H + 2-oxoglutarate + ammonium + H+ <=> NAD(P)+ + H2O + L-glutamate (EC 1.4.1.3; GLUTAMATE-DEHYDROGENASE-NADP+-RXN)
   enzyme: glutamate dehydrogenase, encoded by Cucsa.129100, Cucsa.341350, Cucsa.093950, Cucsa.024080

Genes (4): Cucsa.129100, Cucsa.341350, Cucsa.093950, Cucsa.024080

Identifier: GLUTAMATE-SYN2-PWY
Pathway class: L-glutamate Biosynthesis
Evidence in the reference record: computational

Summary (from the reference record of this pathway):
Summary from MetaCyc: Glutamate is biosynthesized in the mitochondrion from the tricarboxylic acid (TCA) cycle intermediate α-ketoglutarate. As shown in this pathway, glutamate dehydrogenase NAD(P)+ produces glutamate by reductive amination of α-ketoglutarate with ammonia. Glutamate is a precursor of proline, ornithine, arginine and glutamine. Other reactions of glutamate biosynthesis are also found. In bacteria, glutamate dehydrogenase and glutamate synthase are both involved in ammonia assimilation. Glutamate synthase (NADPH) (see pathway glutamate biosynthesis I) is widespread in bacteria and is utilized at low concentrations of ammonia. Glutamate dehydrogenase (NADP+) (see pathway glutamate biosynthesis III) does not appear to operate when ammonia is scarce. In fungi and plants, glutamate synthase (NADH) is also involved in ammonia assimilation (see pathway glutamate biosynthesis IV). Plants and cyanobacteria [PMID 10898944] can use a ferredoxin-dependent glutamate synthase (see pathway glutamate biosynthesis V).
